Regulon: Vang0228s00170 targets
Species: Vigna angularis
Database: PlantRegMap
Method: promoter motif matches that lie in conserved elements or pass the FunTFBS conservation filter

Targets with a functional binding site (FunTFBS) (17):
Vang06g11220, Vang11g04810, Vang0148s00110, Vang06g24930, Vang0010ss01510, Vang0021ss01060, Vang06g18460, Vang0058ss00800, Vang04g07640, Vang01g18880, Vang0021ss02100, Vang04g16150, Vang02g04350, Vang0002ss01800, Vang06g15890, Vang06g24980, Vang07g01060

Targets with a motif in a conserved element (36):
Vang10g06160, Vang0021ss02820, Vang0010ss00340, Vang06g14470, Vang0733s00060, Vang03g00020, Vang03g01000, Vang03g04540, Vang10g01450, Vang03g04950, Vang11g04110, Vang08g04380, Vang03g02860, Vang03g06550, Vang04g01790, Vang03g06980, Vang02g01380, Vang0775s00030, Vang0477s00030, Vang05g07480, Vang11g13500, Vang0022ss03240, Vang0033ss01670, Vang03g12430, Vang0002ss01220,
Vang05g01850, Vang0032ss00880, Vang03g10380, Vang06g01120, Vang04g05890, Vang0349s00130, Vang0010ss03180, Vang09g01970, Vang06g19910, Vang11g01000, Vang04g17100
